Hydrogen sulfide biosynthesis in Coemansia reversa NRRL 1564

Class: Sulfur metabolism. Proteins placed by automatic annotation (unreviewed entries).

Sub-pathway: sulfite from sulfate
Step 1 of 3: sulfate adenylyltransferase (EC 2.7.7.4); adenylyl-sulfate kinase (EC 2.7.1.25). Genes: MET3 (COEREDRAFT_81480, A0A2G5BBE3)
  sulfate + ATP + H(+) = adenosine 5'-phosphosulfate + diphosphate [RHEA:18133]
  adenosine 5'-phosphosulfate + ATP = 3'-phosphoadenylyl sulfate + ADP + H(+) [RHEA:24152]
Step 2 of 3: adenylyl-sulfate kinase (EC 2.7.1.25). Genes: COEREDRAFT_91103 (A0A2G5BI90)
  adenosine 5'-phosphosulfate + ATP = 3'-phosphoadenylyl sulfate + ADP + H(+) [RHEA:24152]
